Vesicle trafficking > endocytic trafficking > ubiquitylated cargo adaptation > cargo deubiquitination > deubiquitinase (AMSH)
Oryza brachyantha, MapMan bin assignment (PLAZA 5.0)

Identifier: 22.4.3.2.1
Parent bin: Vesicle trafficking > endocytic trafficking > ubiquitylated cargo adaptation > cargo deubiquitination

Genes assigned to this bin (5):
LOC102712024 LOC102712302 LOC102717105 OB01G26430 OB01G26440
